# Cellular respiration > oxidative phosphorylation > cytochrome c > CCM cytochrome c maturation system (system I) > apocytochrome-heme assembly complex > component CcmH

Organism: Petunia axillaris
Source: MapMan bin assignment (PLAZA 5.0)

Genes assigned to this bin (2):
- Peaxi162Scf00015g00136
- Peaxi162Scf00029g02413

Identifier: 2.4.4.2.3.3
Parent bin: Cellular respiration > oxidative phosphorylation > cytochrome c > CCM cytochrome c maturation system (system I) > apocytochrome-heme assembly complex
